A KEGG organism pathway
Organism: Loxodonta africana (African savanna elephant) (Eukaryotes > Animals > Mammals > Proboscidea)
The steps and any description are KEGG's general ones. This genome's genes are matched to them by orthology.

[Interactions and regulation (reference wiring, genes placed by orthology)]
* EGFR activates SHC1.
* SHC1 activates SOS2/SOS1.
* SOS2/SOS1 activates KRAS.
* KRAS activates BRAF.
* BRAF binds YWHAB/YWHAQ/YWHAZ.
* BRAF phosphorylates MAP2K1.
* MAP2K1 phosphorylates MAPK3/MAPK1.
* MAPK3/MAPK1 inhibits CIC, TLE2 group (TLE2, TLE1, TLE3, TLE6, 100656101 [GRO]) and ETV7/ETV6 by phosphorylation.
* MAPK3/MAPK1 phosphorylates ETS1.
* ETS1 induces expression of PROX1.
* TLE2 group represses expression of NR2E1.
* CIC represses expression of NR2E1.
* ETV7/ETV6 represses expression of PROX1.
* RASA1 inhibits KRAS.
* ROS1 activates GRB2 and PTPN11.
* GRB2 activates SOS2/SOS1.
* PTPN11 activates GRB2.
* SPRY2 inhibits GRB2.
* SPRY2 activates RASA3.
* RASA3 inhibits KRAS.
* PPP2CA/PPP2CB dephosphorylates KSR2 and BRAF.
* KSR2 binds YWHAB/YWHAQ/YWHAZ.
* CNKSR2 activates BRAF.
* CNKSR2 binds SAMD12.
* IPO7 activates MAPK3/MAPK1.
* XPO1 inhibits ETV7/ETV6.
* SIAH1 binds TBL1X/TBL1XR1.
* SIAH1 activates UBE2D3 group (UBE2D3, UBE2D1, UBE2D2, 100675296 [UBE2D], 100677464 [UBE2D]).
* FRK phosphorylates DOK2.
* SRC phosphorylates DOK2.
* TEC phosphorylates DOK2.
* RREB1 inhibits JUN.
* JUN induces expression of BMP4, PFN1 group (PFN1, PFN3, PFN2, PFN4, 104846137 [PFN]) and DUSP10.
* DUSP10 inhibits MAPK9/MAPK10/MAPK8 by dephosphorylation.
* MAPK9/MAPK10/MAPK8 phosphorylates JUN.
* MAPK9/MAPK10/MAPK8 inhibits ETV7/ETV6 by phosphorylation.
* ETV7/ETV6 represses expression of BMP4, PFN1 group and DUSP10.
* RAC1 activates TNIK and MAP3K9.
* TNIK phosphorylates MAP3K9 and MAP3K7.
* TNIK binds TRAF6.
* TRAF6 binds MAP3K7.
* MAP3K7 phosphorylates MAP2K7 and MAP2K4.
* MAP2K4 phosphorylates MAPK9/MAPK10/MAPK8.
* MAP2K7 phosphorylates MAPK9/MAPK10/MAPK8.
* MAP3K9 phosphorylates MAP2K7.
* PPM1B inhibits MAP3K9 and MAP3K7 by dephosphorylation.
* STRN4/STRN3/STRN binds MAPK9/MAPK10/MAPK8, MAP2K7 and JUN.
* CYLD activates TRAF6.
* TAB2 binds TRAF6 and MAP3K7.
* MAP3K4 phosphorylates MAP2K3.
* MAP2K3 phosphorylates MAPK13/MAPK12/MAPK14.
* MAPK13/MAPK12/MAPK14 phosphorylates ATF2 and MEF2A.
* MAPK13/MAPK12/MAPK14 indirectly induces expression of TBX2.
* ATF2 induces expression of DUOX2/DUOX1.
* MEF2A induces expression of SOD2.
* MAP3K5 phosphorylates MAP2K3.
* MAP3K7 phosphorylates MAP2K3.
* MAP3K9 phosphorylates MAP2K3.
* BMP4 activates BMPR1B.
* BMPR1B acts indirectly on MAPK13/MAPK12/MAPK14.

[Genes]
* ETS1 (100656331): protein C-ets-1 [K02678]
* SOS2 (100656200): son of sevenless homolog 2 isoform X1 [K03099]
* SOS1 (100657379): LOW QUALITY PROTEIN: son of sevenless homolog 1 [K03099]
* TRAF6 (100671471): TNF receptor-associated factor 6 [K03175; EC 2.3.2.27]
* ETV7 (100655794): transcription factor ETV7 isoform X4 [K03211]
* ETV6 (100658173): transcription factor ETV6 isoform X1 [K03211]
* RASA1 (100670884): ras GTPase-activating protein 1 [K04352]
* EGFR (100659125): epidermal growth factor receptor isoform X1 [K04361; EC 2.7.10.1]
* GRB2 (100655474): growth factor receptor-bound protein 2 [K04364]
* BRAF (100664119): serine/threonine-protein kinase B-raf [K04365; EC 2.7.11.1]
* MAP2K1 (100667623): dual specificity mitogen-activated protein kinase kinase 1 [K04368; EC 2.7.12.2]
* MAPK3 (100658240): mitogen-activated protein kinase 3 [K04371; EC 2.7.11.24]
* MAPK1 (100665157): mitogen-activated protein kinase 1 [K04371; EC 2.7.11.24]
* PPP2CA (100664132): serine/threonine-protein phosphatase 2A catalytic subunit alpha isoform [K04382; EC 3.1.3.16]
* PPP2CB (100676230): serine/threonine-protein phosphatase 2A catalytic subunit beta isoform [K04382; EC 3.1.3.16]
* RAC1 (100664204): ras-related C3 botulinum toxin substrate 1 [K04392]
* TAB2 (100656450): TGF-beta-activated kinase 1 and MAP3K7-binding protein 2 isoform X2 [K04404]
* MAP3K9 (100665212): LOW QUALITY PROTEIN: mitogen-activated protein kinase kinase kinase 9 [K04417; EC 2.7.11.25]
* MAP3K5 (100658813): mitogen-activated protein kinase kinase kinase 5 isoform X1 [K04426; EC 2.7.11.25]
* MAP3K7 (100667170): mitogen-activated protein kinase kinase kinase 7 isoform X2 [K04427; EC 2.7.11.25]
* MAP3K4 (100664871): mitogen-activated protein kinase kinase kinase 4 [K04428; EC 2.7.11.25]
* MAP2K4 (100655007): dual specificity mitogen-activated protein kinase kinase 4 [K04430; EC 2.7.12.2]
* MAP2K7 (100673238): dual specificity mitogen-activated protein kinase kinase 7 [K04431; EC 2.7.12.2]
* MAP2K3 (100675607): dual specificity mitogen-activated protein kinase kinase 3 isoform X1 [K04432; EC 2.7.12.2]
* MAPK9 (100654943): mitogen-activated protein kinase 9 isoform X1 [K04440; EC 2.7.11.24]
* MAPK10 (100673395): mitogen-activated protein kinase 10 isoform X1 [K04440; EC 2.7.11.24]
* MAPK8 (100674229): mitogen-activated protein kinase 8 isoform X1 [K04440; EC 2.7.11.24]
* MAPK13 (100656926): mitogen-activated protein kinase 13 [K04441; EC 2.7.11.24]
* MAPK12 (100661039): mitogen-activated protein kinase 12 isoform X1 [K04441; EC 2.7.11.24]
* MAPK14 (100673331): mitogen-activated protein kinase 14 isoform X1 [K04441; EC 2.7.11.24]
* JUN (100670432): transcription factor AP-1 [K04448]
* ATF2 (100657989): cyclic AMP-dependent transcription factor ATF-2 isoform X1 [K04450]
* PPM1B (100661934): protein phosphatase 1B isoform X2 [K04461; EC 3.1.3.16]
* 100656101: transducin-like enhancer protein 4 isoform X1 [K04497]
* TLE2 (100668873): LOW QUALITY PROTEIN: transducin-like enhancer protein 2 [K04497]
* TLE1 (100670981): transducin-like enhancer protein 1 isoform X6 [K04497]
* TLE3 (100673880): transducin-like enhancer protein 3 isoform X7 [K04497]
* TLE6 (100675328): transducin-like enhancer protein 6 [K04497]
* SIAH1 (100669493): E3 ubiquitin-protein ligase SIAH1 isoform X1 [K04506; EC 2.3.2.27]
* TBL1X (100657866): F-box-like/WD repeat-containing protein TBL1X [K04508]
* TBL1XR1 (100666951): F-box-like/WD repeat-containing protein TBL1XR1 [K04508]
* SOD2 (100663174): superoxide dismutase [Mn], mitochondrial [K04564; EC 1.15.1.1]
* BMP4 (100654115): bone morphogenetic protein 4 isoform X1 [K04662]
* ROS1 (100667549): proto-oncogene tyrosine-protein kinase ROS isoform X1 [K05088; EC 2.7.10.1]
* SRC (100675475): proto-oncogene tyrosine-protein kinase Src [K05704; EC 2.7.10.2]
* PFN1 (100654902): profilin-1 [K05759]
* PFN3 (100662813): profilin-3 [K05759]
* PFN2 (100673113): profilin-2 [K05759]
* PFN4 (100673676): profilin-4 isoform X2 [K05759]
* 104846137: profilin-1-like [K05759]
* SHC1 (100653766): SHC-transforming protein 1 isoform X2 [K06279]
* UBE2D3 (100662478): ubiquitin-conjugating enzyme E2 D3 isoform X1 [K06689; EC 2.3.2.23]
* UBE2D1 (100664253): ubiquitin-conjugating enzyme E2 D1 [K06689; EC 2.3.2.23]
* UBE2D2 (100674681): ubiquitin-conjugating enzyme E2 D2 isoform X1 [K06689; EC 2.3.2.23]
* 100675296: ubiquitin-conjugating enzyme E2 D [K06689; EC 2.3.2.23]
* 100677464: ubiquitin-conjugating enzyme E2 D [K06689; EC 2.3.2.23]
* PTPN11 (100674758): tyrosine-protein phosphatase non-receptor type 11 isoform X1 [K07293; EC 3.1.3.48]
* TEC (100675216): tyrosine-protein kinase Tec isoform X3 [K07364; EC 2.7.10.2]
* KRAS (100661512): GTPase KRas isoform X2 [K07827]
* NR2E1 (100658632): nuclear receptor subfamily 2 group E member 1 [K08545]
* CYLD (100677482): ubiquitin carboxyl-terminal hydrolase CYLD [K08601; EC 3.4.19.12]
* TNIK (100668933): TRAF2 and NCK-interacting protein kinase isoform X3 [K08840; EC 2.7.11.1]
* FRK (100672963): tyrosine-protein kinase FRK [K08892; EC 2.7.10.2]
* MEF2A (100655934): myocyte-specific enhancer factor 2A isoform X1 [K09260]
* TBX2 (100677655): T-box transcription factor TBX2 [K10176]
* RASA3 (100657369): Ras GTPase-activating protein 3 [K12380]
* DUOX2 (100661484): LOW QUALITY PROTEIN: dual oxidase 2 [K13411; EC 1.6.3.1, 1.11.1.-]
* DUOX1 (100677682): dual oxidase 1 [K13411; EC 1.6.3.1, 1.11.1.-]
* BMPR1B (100660194): bone morphogenetic protein receptor type-1B isoform X1 [K13578; EC 2.7.11.30]
* XPO1 (100664966): exportin-1 isoform X2 [K14290]
* YWHAB (100658856): LOW QUALITY PROTEIN: 14-3-3 protein beta/alpha [K16197]
* YWHAQ (100664090): 14-3-3 protein theta [K16197]
* YWHAZ (100672224): 14-3-3 protein zeta/delta [K16197]
* SPRY2 (100670421): protein sprouty homolog 2 [K17383]
* CNKSR2 (100656707): connector enhancer of kinase suppressor of ras 2 isoform X1 [K17536]
* STRN4 (100658746): striatin-4 [K17608]
* STRN3 (100676129): striatin-3 isoform X1 [K17608]
* STRN (100677092): striatin isoform X1 [K17608]
* KSR2 (100673127): kinase suppressor of Ras 2 [K18529; EC 2.7.11.1]
* RREB1 (100672265): ras-responsive element-binding protein 1 isoform X1 [K20210]
* PROX1 (100674270): prospero homeobox protein 1 isoform X1 [K20211]
* DUSP10 (100658997): LOW QUALITY PROTEIN: dual specificity protein phosphatase 10 [K20216; EC 3.1.3.16, 3.1.3.48]
* IPO7 (100677458): importin-7 isoform X1 [K20223]
* CIC (100669735): LOW QUALITY PROTEIN: protein capicua homolog [K20225]
* DOK2 (100666544): docking protein 2 [K20234]
* SAMD12 (100654495): sterile alpha motif domain-containing protein 10/12 [K28209]

This pathway is MAPK signaling pathway - fly - Loxodonta africana (African savanna elephant).
KEGG pathway lav04013
Class: Environmental Information Processing > Signal transduction

The mitogen-activated protein kinase (MAPK) signaling cascades that are highly conserved from yeast to mammals use protein phosphorylation to convey signals intracellularly, and play a crucial role in mitosis, apoptosis, motility and metabolism. In fruit fly, three major classes of MAPK pathways have been distinguished with little or no redundancy, including extracellular signal-regulated kinase (ERK) / Rolled, c-Jun N-terminal kinase (JNK) / Bsk, and p38 kinase. Signals from growth factors or mitogens are dominantly transduced by the ERK pathway, whereas the JNK and p38 pathways are activated mostly by environmental stresses. The MAPK signaling cascades are typically linked to regulation of gene expression, because transcription factors are often the targets of regulatory phosphorylation events.
